NAD Metabolism in Desulfosporosinus youngiae DSM 17734
Subsystem of EMBL GEMs Desulfosporosinus youngiae DSM 17734, a genome-scale metabolic model of Desulfosporosinus youngiae DSM 17734. It holds 5 reactions and 4 genes.
The model file names no subsystems; reactions are grouped by the subsystem or pathway that their identifiers have in BiGG, VMH, KEGG or MetaCyc, so a group may be only a fragment of its pathway.

1. Nicotinate-mononucleotide adenylyltransferase, EC 6.3.5.1
   ATP + Deamino-NAD+ + L-Glutamine + H2O → AMP + L-Glutamate + H+ + Nicotinamide adenine dinucleotide + Diphosphate  (cytosol)
   Genes: WP_007778566.1

2. Nicotinamide ribonucleotide phosphohydrolase, EC 3.1.3.5
   H2O + NMN → Phosphate + N Ribosylnicotinamide C11H15N2O5  (cytosol)
   Genes: WP_007779573.1 or WP_007784315.1

3. Purine nucleoside phosphorylase, EC 2.4.2.1
   Phosphate + N Ribosylnicotinamide C11H15N2O5 ⇌ H+ + Nicotinamide + Alpha-D-Ribose 1-phosphate  (cytosol)
   Genes: WP_007780083.1

4. Nicotinate D-ribonucleotide synthase (ATP), EC 2.7.1.173
   ATP + Nicotinate D-ribonucleoside → ADP + H+ + Nicotinate D-ribonucleotide  (cytosol)
   Genes: WP_007779573.1

5. 5'-nucleotidase, EC 3.1.3.5
   H2O + Nicotinate D-ribonucleotide → Phosphate + Nicotinate D-ribonucleoside  (cytosol)
   Genes: WP_007784315.1